Organism: Malus baccata. Proteins placed by automatic annotation (unreviewed entries).

Sub-pathway: (S)-malate from isocitrate
Step 1 of 2: isocitrate lyase (EC 4.1.3.1). Genes: C1H46_024449 (A0A540LTZ0), C1H46_024218 (A0A540LUL2)
  D-threo-isocitrate = glyoxylate + succinate [RHEA:13245]
Step 2 of 2: malate synthase (EC 2.3.3.9). Genes: C1H46_027946 (A0A540LJ06)
  glyoxylate + acetyl-CoA + H2O = (S)-malate + CoA + H(+) [RHEA:18181]

Not placed at a step:
Other members. Genes: C1H46_021191 (A0A540M3B0)

Pathway: glyoxylate cycle (carbohydrate metabolism) in Malus baccata.
